Organism: Humulus lupulus var. lupulus

Inferred computationally, by protein orthology, from the curated rice pathway; names of forms and residue numbers follow that pathway's proteins.

Steps:

Step 1: Formation of L-Gln from L-Glu in cytosol
Reaction: NH3 + ATP + L-Glu -> ADP + L-Gln + Pi
Takes place in: cytosol
Enzyme or catalyst: Homologues of glutamate-ammonia ligase, glutamine synthetase activity (EC 6.3.1.2)
Where:
  L-Glu = L-glutamate(1-)
  L-Gln = L-glutamine zwitterion
  Homologues of glutamate-ammonia ligase = any of HUMLU_pri_005561F.g1.t1, HUMLU_pri_000143F.g46.t1
Leads on, in another pathway, to: L-glutamine+2-oxaloglutarate+ 2 reduced ferredoxins->2 L-glutamate+2 oxidized ferredoxins; glutamate synthesis (NADH dependent) plastidic

Genes (2): HUMLU_pri_000143F.g46.t1, HUMLU_pri_005561F.g1.t1

Pathway: Glutamine biosynthesis I
Plant Reactome R-HLP-1119293; GO: L-glutamine biosynthetic process (GO:1901704)

Part of: Amino acid biosynthesis